Pathway: Methane metabolism - Paracoccus aminovorans
KEGG pathway pamn00680
Organism: Paracoccus aminovorans (Prokaryotes > Bacteria > Alphaproteobacteria > Paracoccus)
The steps and any description are KEGG's general ones. This genome's genes are matched to them by orthology.
Class: Metabolism > Energy metabolism

Methane is metabolized principally by methanotrophs and methanogens in the global carbon cycle. Methanotrophs consume methane as the only source of carbon, while methanogens produce methane as a metabolic byproduct. Methylotrophs, which are microorganisms that can obtain energy for growth by oxidizing one-carbon compounds, such as methanol and methane, are situated between methanotrophs and methanogens. Methanogens can obtain energy for growth by converting a limited number of substrates to methane under anaerobic conditions. Three types of methanogenic pathways are known: CO2 to methane, methanol to methane, and acetate to methane. Methanogens use 2-mercaptoethanesulfonate (CoM; coenzyme M) as the terminal methyl carrier in methanogenesis and have four enzymes for CoM biosynthesis. Coenzyme B-Coenzyme M heterodisulfide reductase (Hdr), requiring for the final reaction steps of methanogenic pathway, is divided into two types: cytoplasmic HdrABC in most methanogens and membrane-bound HdrED in Methanosarcina species. In methanotrophs and methyltrophs methane is oxidized to form formaldehyde, which is at the diverging point for further oxidation to CO2 for energy source and assimilation for biosynthesis. There are three pathways that convert formaldehyde to C2 or C3 compounds: serine pathway, ribulose monophosphate pathway, and xylulose monophosphate pathway. The first two pathways are found in prokaryotes and the third is found in yeast. As a special case of methylotrophs, various amines can be used as carbon sources in trimethylamine metabolism.

## Formaldehyde assimilation, serine pathway (module M00346, partly present)
1. Glycine => L-Serine. 5,10-Methylenetetrahydrofolate + Glycine + H2O <=> Tetrahydrofolate + L-Serine (R00945, EC 2.1.2.1). Catalysed by glycine hydroxymethyltransferase: glyA (JCM7685_1189), glyA (pAMV1p0128).
2. L-Serine => Hydroxypyruvate. L-Serine + Glyoxylate <=> Hydroxypyruvate + Glycine (R00588, EC 2.6.1.45). Catalysed by alanine-glyoxylate transaminase / serine-glyoxylate transaminase / serine-pyruvate transaminase: JCM7685_0581.
3. Hydroxypyruvate => D-Glycerate. Reaction R01388. No gene is listed for this step.
4. D-Glycerate => 2-Phospho-D-glycerate. D-Glycerate + ATP <=> 2-Phospho-D-glycerate + ADP (R08572, EC 2.7.1.165). Catalysed by glycerate 2-kinase: gck (pAMV1p0136).
5. 2-Phospho-D-glycerate <=> Phosphoenolpyruvate. 2-Phospho-D-glycerate <=> Phosphoenolpyruvate + H2O (R00658, EC 4.2.1.11). Catalysed by enolase 1/2/3: eno (JCM7685_1856).
6. Phosphoenolpyruvate => Oxaloacetate. Orthophosphate + Oxaloacetate <=> H2O + Phosphoenolpyruvate + CO2 (R00345, EC 4.1.1.31). Catalysed by phosphoenolpyruvate carboxylase: ppc (pAMV1p0129).
7. Oxaloacetate => (S)-Malate. (S)-Malate + NAD+ <=> Oxaloacetate + NADH + H+ (R00342, EC 1.1.1.37). Catalysed by malate dehydrogenase: mdh (JCM7685_2546).
8. (S)-Malate => L-Malyl-CoA. ATP + (S)-Malate + CoA <=> ADP + Orthophosphate + L-Malyl-CoA (R01256, EC 6.2.1.9). Catalysed by malate-CoA ligase subunit alpha: mtkA (pAMV1p0131); malate-CoA ligase subunit beta: mtkB (pAMV1p0132).
9. L-Malyl-CoA => Glyoxylate. L-Malyl-CoA <=> Acetyl-CoA + Glyoxylate (R00473, EC 4.1.3.24). Catalysed by malyl-CoA/(S)-citramalyl-CoA lyase: JCM7685_2683, mcl (pAMV1p0135), mcal (pAMV3p0611).
10. Glyoxylate => Glycine. Reaction R00588 (JCM7685_0581), as in step 2 of module M00346.

## Formaldehyde assimilation, xylulose monophosphate pathway (module M00344, partly present)
1. Formaldehyde => Glycerone. Reaction R01440. No gene is listed for this step.
2. Glycerone => Glycerone phosphate. Reaction R01011. No gene is listed for this step.
3. Glycerone phosphate <=> D-Fructose 1,6-bisphosphate. D-Fructose 1,6-bisphosphate <=> Glycerone phosphate + D-Glyceraldehyde 3-phosphate (R01068, EC 4.1.2.13). Catalysed by fructose-bisphosphate aldolase, class II: pAMV3p0032; fructose-bisphosphate aldolase, class I: JCM7685_1214.
4. D-Fructose 1,6-bisphosphate => D-Fructose 6-phosphate. D-Fructose 1,6-bisphosphate + H2O <=> D-Fructose 6-phosphate + Orthophosphate (R00762, EC 3.1.3.11). Catalysed by fructose-1,6-bisphosphatase I: pAMV3p0033; fructose-1,6-bisphosphatase II / sedoheptulose-1,7-bisphosphatase: glpX (JCM7685_2070).

## Further reactions
  (2R)-3-Sulfolactate => 3-Sulfopyruvate. (2R)-3-Sulfolactate + NAD+ <=> 3-Sulfopyruvate + NADH + H+ (R07136, EC 1.1.1.37). Catalysed by malate dehydrogenase: mdh.
  D-Fructose 6-phosphate => D-Fructose 1,6-bisphosphate. ATP + D-Fructose 6-phosphate <=> ADP + D-Fructose 1,6-bisphosphate (R00756, EC 2.7.1.11). Catalysed by 6-phosphofructokinase 2: JCM7685_2305.
  Methanol => Formaldehyde. Methanol + 2 Ferricytochrome cL <=> Formaldehyde + 2 Ferrocytochrome cL + 2 H+ (R01146, EC 1.1.2.10). Catalysed by lanthanide-dependent methanol dehydrogenase: JCM7685_0197.
  L-Serine => 5,10-Methylenetetrahydromethanopterin. L-Serine + 5,6,7,8-Tetrahydromethanopterin <=> 5,10-Methylenetetrahydromethanopterin + Glycine + H2O (R09099, EC 2.1.2.1). Catalysed by glycine hydroxymethyltransferase: glyA.
  Formate => CO2. Formate + NAD+ <=> H+ + CO2 + NADH (R00519, EC 1.17.1.9). Catalysed by formate dehydrogenase: JCM7685_1970; formate dehydrogenase major subunit: JCM7685_0219, fdhA (JCM7685_0220), JCM7685_1065; formate dehydrogenase iron-sulfur subunit: fdoH (JCM7685_0221), JCM7685_1064; formate dehydrogenase subunit delta: JCM7685_1067; formate dehydrogenase subunit gamma: JCM7685_0222, JCM7685_1063.
  Formaldehyde => Formate. Formaldehyde + NAD+ + H2O <=> Formate + NADH + H+ (R00604, EC 1.2.1.46). Catalysed by glutathione-independent formaldehyde dehydrogenase: JCM7685_1058.
  Formaldehyde <=> S-(Hydroxymethyl)glutathione. Glutathione + Formaldehyde <=> S-(Hydroxymethyl)glutathione (R06982, EC 4.4.1.22). Catalysed by S-(hydroxymethyl)glutathione synthase: gfa (JCM7685_0202).
  S-(Hydroxymethyl)glutathione => S-Formylglutathione. S-(Hydroxymethyl)glutathione + NAD+ <=> S-Formylglutathione + NADH + H+ (R06983, EC 1.1.1.284). Catalysed by S-(hydroxymethyl)glutathione dehydrogenase / alcohol dehydrogenase: JCM7685_0201.
  S-Formylglutathione => Formate. S-Formylglutathione + H2O <=> Formate + Glutathione (R00527, EC 3.1.2.12). Catalysed by S-formylglutathione hydrolase: fghA (JCM7685_0198).
  Methylamine => N-Methyl-L-glutamate. Methylamine + L-Glutamate <=> Ammonia + N-Methyl-L-glutamate (R01586, EC 2.1.1.21). Catalysed by methylamine---glutamate N-methyltransferase subunit A: mgsA (pAMV1p0106); methylamine---glutamate N-methyltransferase subunit B: mgsB (pAMV1p0107); methylamine---glutamate N-methyltransferase subunit C: mgsC (pAMV1p0108).
  Dimethylamine => Methylamine. Dimethylamine + H2O + Electron-transferring flavoprotein <=> Methylamine + Formaldehyde + Reduced electron-transferring flavoprotein (R01588, EC 1.5.8.1). Catalysed by dimethylamine/trimethylamine dehydrogenase: dmd (pAMV3p0110), tmd (pAMV3p0194).
  Trimethylamine => Dimethylamine. Trimethylamine + H2O + Electron-transferring flavoprotein <=> Dimethylamine + Formaldehyde + Reduced electron-transferring flavoprotein (R02511, EC 1.5.8.2). Catalysed by dimethylamine/trimethylamine dehydrogenase: dmd, tmd.
  Trimethylamine => Trimethylamine N-oxide. Trimethylamine + NADPH + H+ + Oxygen <=> Trimethylamine N-oxide + NADP+ + H2O (R05623, EC 1.14.13.148). Catalysed by trimethylamine monooxygenase: tmm (pAMV1p0112).
  Trimethylamine N-oxide => Dimethylamine. Trimethylamine N-oxide <=> Dimethylamine + Formaldehyde (R02512, EC 4.1.2.32). Catalysed by trimethylamine-oxide aldolase: tmd (pAMV1p0113).

## Compounds on the reference map, across all species
CO2; Pyruvate; Acetyl-CoA; Acetate; Oxaloacetate; Glycine; Glyoxylate; Formate; L-Serine; Formaldehyde; Phosphoenolpyruvate; L-Tyrosine; D-Fructose 6-phosphate; Tetrahydrofolate; Glycerone phosphate; D-Glyceraldehyde 3-phosphate; Methanol; 5,10-Methylenetetrahydrofolate; (S)-Malate; Hydroxypyruvate; Glycerone; 3-Phospho-D-glycerate; D-Ribulose 5-phosphate; Methylamine; Acetyl phosphate; D-Xylulose 5-phosphate; CO; D-Glycerate; 2-Oxoadipate; D-Fructose 1,6-bisphosphate; Tyramine; Dimethylamine; Trimethylamine; Sulfoacetaldehyde; 2-Phospho-D-glycerate; Methanofuran; Coenzyme F420; Formylmethanofuran; O-Phospho-L-serine; S-Formylglutathione; N-Methyl-L-glutamate; Reduced coenzyme F420; Trimethylamine N-oxide; 5,6,7,8-Tetrahydromethanopterin; 5-Formyl-5,6,7,8-tetrahydromethanopterin; Methane; 3-Phosphonooxypyruvate; Coenzyme M; 2-(Methylthio)ethanesulfonate; 5,10-Methenyltetrahydromethanopterin; L-Malyl-CoA; 5,10-Methylenetetrahydromethanopterin; 5-Methyl-5,6,7,8-tetrahydromethanopterin; Coenzyme B; 5-Amino-6-(1-D-ribitylamino)uracil; Coenzyme M 7-mercaptoheptanoylthreonine-phosphate heterodisulfide; 3-Sulfopyruvate; D-arabino-Hex-3-ulose 6-phosphate; (2R)-O-Phospho-3-sulfolactate; (2R)-3-Sulfolactate; S-(Hydroxymethyl)glutathione; (R)-(Homo)2-citrate; 2-Oxopimelate; 2-Oxosuberate; 7-Oxoheptanoic acid; 7-Mercaptoheptanoic acid; 7-Mercaptoheptanoylthreonine; (-)-threo-Iso(homo)2-citrate; (R)-(Homo)3-citrate; (-)-threo-Iso(homo)3-citrate; 5-Methyl-H4SPT; Tetrahydrosarcinapterin; Coenzyme F420-3; Coenzyme F420-1; Coenzyme F420-0; 7,8-Didemethyl-8-hydroxy-5-deazariboflavin; (2S)-Lactyl-2-diphospho-5'-guanosine; (2S)-2-Phospholactate; cis-(Homo)2-aconitate; cis-(Homo)3-aconitate; gamma-Glutamyltyramine; (5-Formylfuran-3-yl)methyl phosphate; [5-(Aminomethyl)furan-3-yl]methyl phosphate; [5-(Aminomethyl)furan-3-yl]methyl diphosphate; (4-{4-[2-(gamma-L-Glutamylamino)ethyl]phenoxymethyl}furan-2-yl)methanamine; 5-Amino-5-(4-hydroxybenzyl)-6-(D-ribitylimino)-5,6-dihydrouracil; Dehydro coenzyme F420-0; Enolpyruvoyl-2-diphospho-5'-guanosine

## Modules complete in this genome
  Serine biosynthesis, glycerate-3P => serine (M00020)

## Related pathways
  Glycolysis / Gluconeogenesis; Pentose phosphate pathway; Glycine, serine and threonine metabolism; Lysine biosynthesis; Glyoxylate and dicarboxylate metabolism; Riboflavin metabolism; Folate biosynthesis; Nitrogen metabolism; Sulfur metabolism
